Clusters of the STRING functional association network
Organism: Malassezia pachydermatis
Each line gives the genes, then the name.

Malapachy_1089, Malapachy_3590, Malapachy_0094, Malapachy_3375, Malapachy_3248, Malapachy_1010, Malapachy_3130 -> Galactose metabolic process, and UDP-N-acetylglucosamine metabolic process
Malapachy_1361, Malapachy_0198, Malapachy_1069, Malapachy_3902, Malapachy_2626 -> Ribose-phosphate pyrophosphokinase, and Class I peroxidase
Malapachy_0188, Malapachy_1626, Malapachy_0676, Malapachy_4087, Malapachy_1100, Malapachy_1262, Malapachy_1093, Malapachy_2373, Malapachy_3556, Malapachy_2448, Malapachy_1544, Malapachy_2795, Malapachy_2525, Malapachy_0227, Malapachy_1920, Malapachy_0618, Malapachy_1760, Malapachy_3968, Malapachy_1118, Malapachy_0926, Malapachy_0967, Malapachy_2573, Malapachy_2519, Malapachy_3588, Malapachy_3490, Malapachy_3649, Malapachy_3502, Malapachy_2762, Malapachy_3761, Malapachy_0659, Malapachy_0891, Malapachy_2319, Malapachy_2069, Malapachy_3030, Malapachy_3346, Malapachy_3018, Malapachy_2814, Malapachy_0884, Malapachy_3133 -> Glutamine family amino acid metabolic process, and Peptidase M20
Malapachy_1626, Malapachy_4087, Malapachy_1100, Malapachy_1262, Malapachy_1093, Malapachy_2373, Malapachy_3556, Malapachy_1544, Malapachy_0227, Malapachy_1920, Malapachy_0618, Malapachy_1760, Malapachy_3968, Malapachy_1118, Malapachy_0926, Malapachy_0967, Malapachy_2573, Malapachy_2519, Malapachy_3588, Malapachy_3490, Malapachy_3649, Malapachy_3502, Malapachy_3761, Malapachy_0659, Malapachy_0891, Malapachy_2319, Malapachy_2069, Malapachy_3030, Malapachy_3346, Malapachy_2814, Malapachy_0884, Malapachy_3133 -> Glutamine family amino acid metabolic process, and Peptidase M20A
Malapachy_1626, Malapachy_1100, Malapachy_2373, Malapachy_3556, Malapachy_1544, Malapachy_0227, Malapachy_1760, Malapachy_1118, Malapachy_0926, Malapachy_2573, Malapachy_2519, Malapachy_3588, Malapachy_3490, Malapachy_3649, Malapachy_0659, Malapachy_2069, Malapachy_2814, Malapachy_3133 -> Alanine, aspartate and glutamate metabolism, and Proline biosynthetic process
Malapachy_1100, Malapachy_2373, Malapachy_3556, Malapachy_1544, Malapachy_0227, Malapachy_1760, Malapachy_2573, Malapachy_2519, Malapachy_3588, Malapachy_3649, Malapachy_0659, Malapachy_2814 -> Alanine, aspartate and glutamate metabolism, and glutamyl-tRNA aminoacylation
Malapachy_1100, Malapachy_2373, Malapachy_2573, Malapachy_3649, Malapachy_0659 -> Carbamoyl-phosphate synthase (glutamine-hydrolyzing) activity, and SIS domain
Malapachy_3556, Malapachy_1544, Malapachy_0227, Malapachy_1760, Malapachy_2519, Malapachy_3588 -> Glutamate metabolic process, and glutamyl-tRNA aminoacylation
Malapachy_1626, Malapachy_1118, Malapachy_0926, Malapachy_3490, Malapachy_2069, Malapachy_3133 -> Proline metabolic process, and Beta-eliminating lyase
Malapachy_4087, Malapachy_1093, Malapachy_1920, Malapachy_0618, Malapachy_3968, Malapachy_0967, Malapachy_3502, Malapachy_3761, Malapachy_2319, Malapachy_3030, Malapachy_3346 -> Arginine metabolic process
Malapachy_0821, Malapachy_3614, Malapachy_0551, Malapachy_0100, Malapachy_2909, Malapachy_1337, Malapachy_0846, Malapachy_2507, Malapachy_3079, Malapachy_0052, Malapachy_1147 -> Kinesin motor domain, and Microtubule end
Malapachy_1920, Malapachy_3968, Malapachy_0967, Malapachy_3761, Malapachy_3030, Malapachy_3346 -> Arginine biosynthetic process
Malapachy_0821, Malapachy_3614, Malapachy_0551, Malapachy_3079, Malapachy_0052 -> Kinesin motor domain
Malapachy_0188, Malapachy_2795, Malapachy_2525, Malapachy_2762, Malapachy_3018 -> Saccharopine dehydrogenase activity, and Autocatalytic cleavage
Malapachy_0486, Malapachy_2488, Malapachy_3980, Malapachy_1537, Malapachy_1929, Malapachy_2758, Malapachy_1578, Malapachy_2809, Malapachy_1633, Malapachy_0224, Malapachy_1987, Malapachy_4147, Malapachy_2341, Malapachy_0673, Malapachy_0970, Malapachy_2218, Malapachy_2586, Malapachy_3021, Malapachy_3568, Malapachy_0434, Malapachy_1415, Malapachy_0091, Malapachy_1913, Malapachy_0959, Malapachy_1084, Malapachy_2067, Malapachy_3619, Malapachy_3252, Malapachy_3674, Malapachy_3617, Malapachy_3627, Malapachy_0730, Malapachy_3595 -> Cellular amino acid biosynthetic process, and Cysteine formation from homocysteine
Malapachy_0486, Malapachy_3980, Malapachy_1537, Malapachy_1578, Malapachy_2809, Malapachy_1633, Malapachy_1987, Malapachy_4147, Malapachy_2341, Malapachy_0673, Malapachy_2586, Malapachy_3568, Malapachy_0091, Malapachy_1913, Malapachy_0959, Malapachy_2067, Malapachy_3252, Malapachy_3674, Malapachy_3627, Malapachy_3595 -> Phenylalanine, tyrosine and tryptophan biosynthesis, and Histidine metabolic process
Malapachy_3980, Malapachy_1537, Malapachy_1578, Malapachy_2809, Malapachy_1633, Malapachy_1987, Malapachy_0673, Malapachy_0091, Malapachy_3674, Malapachy_3595 -> Aromatic amino acid family biosynthetic process
Malapachy_3980, Malapachy_1578, Malapachy_2809, Malapachy_0091, Malapachy_3595 -> Tryptophan biosynthetic process
Malapachy_4147, Malapachy_2586, Malapachy_3568, Malapachy_1913, Malapachy_0959, Malapachy_2067 -> Histidine metabolic process
Malapachy_2488, Malapachy_1929, Malapachy_2758, Malapachy_0224, Malapachy_0970, Malapachy_2218, Malapachy_3021, Malapachy_0434, Malapachy_1415, Malapachy_1084, Malapachy_3619, Malapachy_3617, Malapachy_0730 -> Homoserine metabolic process, and Pyridoxal-phosphate dependent enzyme
Malapachy_2488, Malapachy_2758, Malapachy_3021, Malapachy_3619, Malapachy_0730 -> Cysteine metabolic process
Malapachy_1929, Malapachy_0224, Malapachy_2218, Malapachy_0434, Malapachy_1084 -> Threonine metabolic process
Malapachy_0368, Malapachy_0525, Malapachy_2709, Malapachy_0703, Malapachy_4009, Malapachy_3145, Malapachy_2979, Malapachy_3837, Malapachy_0619, Malapachy_2056, Malapachy_0061, Malapachy_4193 -> Glutathione synthesis and recycling, and Aminopeptidase N-like , N-terminal domain
Malapachy_2709, Malapachy_4009, Malapachy_2979, Malapachy_0619, Malapachy_2056 -> Glutathione synthesis and recycling
Malapachy_0092, Malapachy_1359, Malapachy_1989, Malapachy_2899, ADK1, Malapachy_2793, Malapachy_1183, Malapachy_2120, Malapachy_1595, Malapachy_1144, Malapachy_0977, Malapachy_1995, Malapachy_3205, Malapachy_3935, Malapachy_3829, Malapachy_2957, Malapachy_1679, Malapachy_0559, Malapachy_4086, Malapachy_3650, Malapachy_1970, Malapachy_1821, Malapachy_1019, Malapachy_2318, Malapachy_1170, Malapachy_1143, Malapachy_2409, Malapachy_3127, ADK2, Malapachy_2778, Malapachy_1685, Malapachy_1412, Malapachy_1862, Malapachy_3841, Malapachy_1977, Malapachy_4271, Malapachy_3894, Malapachy_3769, Malapachy_2225, Malapachy_2106, Malapachy_2115, Malapachy_2372, Malapachy_3339, Malapachy_3256, Malapachy_3265, Malapachy_3089, Malapachy_3083, Malapachy_2952, Malapachy_3591, Malapachy_3280, Malapachy_3124, Malapachy_2753 -> Metabolism of nucleotides, and Folic acid-containing compound metabolic process
Malapachy_1359, Malapachy_2899, ADK1, Malapachy_1183, Malapachy_3205, Malapachy_2957, Malapachy_0559, Malapachy_3650, Malapachy_1970, Malapachy_1821, Malapachy_1019, Malapachy_1170, Malapachy_1143, Malapachy_3127, ADK2, Malapachy_2778, Malapachy_1685, Malapachy_1862, Malapachy_3841, Malapachy_3894, Malapachy_3769, Malapachy_2225, Malapachy_2115, Malapachy_3083, Malapachy_2952, Malapachy_3591, Malapachy_2753 -> Metabolism of nucleotides
Malapachy_2899, Malapachy_0559, Malapachy_3650, Malapachy_1970, Malapachy_1821, Malapachy_1170, Malapachy_1143, Malapachy_3841, Malapachy_3083, Malapachy_3591, Malapachy_2753 -> Purine-containing compound salvage, and Purine biosynthesis
Malapachy_2899, Malapachy_1970, Malapachy_1821, Malapachy_3083, Malapachy_3591, Malapachy_2753 -> Purine biosynthesis, and Purine catabolism
Malapachy_1359, Malapachy_1183, Malapachy_3205, Malapachy_2957, Malapachy_1019, Malapachy_3127, Malapachy_2778, Malapachy_1685, Malapachy_1862, Malapachy_3769, Malapachy_2225, Malapachy_2115 -> Interconversion of nucleotide di- and triphosphates, and Uridine-diphosphatase activity
Malapachy_1183, Malapachy_2957, Malapachy_1019, Malapachy_2778, Malapachy_1862, Malapachy_2115 -> CTP metabolic process, and UDP metabolic process
Malapachy_0092, Malapachy_1989, Malapachy_2793, Malapachy_2120, Malapachy_1595, Malapachy_1144, Malapachy_0977, Malapachy_1995, Malapachy_3935, Malapachy_3829, Malapachy_1679, Malapachy_4086, Malapachy_2318, Malapachy_2409, Malapachy_1412, Malapachy_1977, Malapachy_4271, Malapachy_2106, Malapachy_2372, Malapachy_3339, Malapachy_3256, Malapachy_3265, Malapachy_3089, Malapachy_3280, Malapachy_3124 -> One carbon pool by folate, and De novo IMP biosynthetic process
Malapachy_0092, Malapachy_1989, Malapachy_2793, Malapachy_1595, Malapachy_1144, Malapachy_1995, Malapachy_3935, Malapachy_3829, Malapachy_1679, Malapachy_4086, Malapachy_1412, Malapachy_4271, Malapachy_2106, Malapachy_2372, Malapachy_3339, Malapachy_3256, Malapachy_3280 -> One carbon pool by folate, and De novo IMP biosynthetic process
Malapachy_0092, Malapachy_1989, Malapachy_2793, Malapachy_1144, Malapachy_1995, Malapachy_4086, Malapachy_1412, Malapachy_4271, Malapachy_3339, Malapachy_3256, Malapachy_3280 -> One carbon pool by folate
Malapachy_0092, Malapachy_2793, Malapachy_1995, Malapachy_1412, Malapachy_3339 -> Glycine catabolic process, and Methylenetetrahydrofolate dehydrogenase (NADP+) activity
Malapachy_1595, Malapachy_3935, Malapachy_3829, Malapachy_2106, Malapachy_2372 -> De novo IMP biosynthetic process
Malapachy_2831, Malapachy_4237, Malapachy_0656, Malapachy_0410, Malapachy_2011, Malapachy_3727, Malapachy_3709, Malapachy_1943, Malapachy_2938, Malapachy_3165 -> Mixed, incl. NMS complex, and CLASP N terminal
Malapachy_0440, Malapachy_0252, Malapachy_0406, Malapachy_3719, Malapachy_2811, Malapachy_1389, Malapachy_3493, Malapachy_3026, Malapachy_3840, Malapachy_2183, Malapachy_0063, Malapachy_4153, Malapachy_0815, Malapachy_0727, Malapachy_2127, Malapachy_2237, Malapachy_4065 -> Mixed, incl. Riboflavin metabolic process, and Depyrimidination
Malapachy_0440, Malapachy_0252, Malapachy_0406, Malapachy_1389, Malapachy_3493, Malapachy_3840, Malapachy_2183, Malapachy_0063, Malapachy_2127, Malapachy_2237 -> Mixed, incl. Depyrimidination, and Nucleoside catabolic process
Malapachy_0440, Malapachy_0406, Malapachy_3493, Malapachy_3840, Malapachy_2183 -> Cytidine and deoxycytidylate deaminase domain, and Pyrimidine catabolism
Malapachy_3719, Malapachy_2811, Malapachy_3026, Malapachy_0815, Malapachy_0727 -> Riboflavin metabolic process
